# Solute transport > carrier-mediated transport > MOP superfamily

Organism: Lolium perenne
Source: MapMan bin assignment (PLAZA 5.0)

Solute transport > carrier-mediated transport > MOP superfamily > MATE family (67):
- V3.Lp_chr1_0G15786
- V3.Lp_chr1_0G6660
- V3.Lp_chr2_0G108
- V3.Lp_chr2_0G12754
- V3.Lp_chr2_0G12890
- V3.Lp_chr2_0G14382
- V3.Lp_chr2_0G14388
- V3.Lp_chr2_0G14398
- V3.Lp_chr2_0G14402
- V3.Lp_chr2_0G19640
- V3.Lp_chr2_0G24820
- V3.Lp_chr2_0G4224
- V3.Lp_chr2_0G4276
- V3.Lp_chr2_0G7824
- V3.Lp_chr2_0G8140
- V3.Lp_chr3_0G14898
- V3.Lp_chr3_0G18378
- V3.Lp_chr3_0G23666
- V3.Lp_chr3_0G2412
- V3.Lp_chr4_0G12914
- V3.Lp_chr4_0G13290
- V3.Lp_chr4_0G1668
- V3.Lp_chr4_0G16946
- V3.Lp_chr4_0G16948
- V3.Lp_chr4_0G20836
- V3.Lp_chr4_0G24030
- V3.Lp_chr4_0G24220
- V3.Lp_chr4_0G24244
- V3.Lp_chr4_0G24874
- V3.Lp_chr4_0G29130
- V3.Lp_chr4_0G29692
- V3.Lp_chr4_0G9424
- V3.Lp_chr4_0G9908
- V3.Lp_chr5_0G16928
- V3.Lp_chr5_0G18698
- V3.Lp_chr5_0G1880
- V3.Lp_chr5_0G2522
- V3.Lp_chr5_0G3316
- V3.Lp_chr5_0G7372
- V3.Lp_chr5_0G7606
- V3.Lp_chr5_0G7610
- V3.Lp_chr5_0G7628
- V3.Lp_chr5_0G8474
- V3.Lp_chr5_0G8984
- V3.Lp_chr5_0G9684
- V3.Lp_chr5_0G9688
- V3.Lp_chr6_0G12438
- V3.Lp_chr6_0G13458
- V3.Lp_chr6_0G1536
- V3.Lp_chr6_0G17980
- V3.Lp_chr6_0G19154
- V3.Lp_chr6_0G19162
- V3.Lp_chr6_0G19206
- V3.Lp_chr7_0.1G10492
- V3.Lp_chr7_0.1G2242
- V3.Lp_chr7_0.1G3272
- V3.Lp_chr7_0.1G3274
- V3.Lp_chr7_0.1G4310
- V3.Lp_chr7_0.1G4442
- V3.Lp_chr7_0.1G4724
- V3.Lp_chr7_0.1G5046
- V3.Lp_chr7_0.1G5972
- V3.Lp_chr7_0.1G8596
- V3.Lp_chr7_0.1G8600
- V3.Lp_chr7_0.1G9430
- V3.Lp_chr7_0.1G948
- V3.Lp_chr7_0.1G9754

Solute transport > carrier-mediated transport > MOP superfamily > lipid-linked oligosaccharide transporter (RFT) (1):
V3.Lp_chr2_0G8536

Identifier: 24.2.4
Parent bin: Solute transport > carrier-mediated transport
Child terms with annotated genes: Solute transport > carrier-mediated transport > MOP superfamily > MATE family (67); Solute transport > carrier-mediated transport > MOP superfamily > lipid-linked oligosaccharide transporter (RFT) (1)
